Protein lipoylation via exogenous pathway in Marinithermofilum abyssi

Class: Protein modification. Proteins placed by automatic annotation (unreviewed entries).

Sub-pathway: protein N(6)-(lipoyl)lysine from lipoate
Step 1 of 2: lipoate--protein ligase (EC 6.3.1.20). Genes: GCM10011571_29960 (A0A8J2VEI8)
  L-lysyl-[lipoyl-carrier protein] + (R)-lipoate + ATP = N(6)-[(R)-lipoyl]-L-lysyl-[lipoyl-carrier protein] + AMP + diphosphate + H(+) [RHEA:49288]
